Protein sumoylation in Batrachochytrium dendrobatidis JAM81

Class: Protein modification. Proteins placed by automatic annotation (unreviewed entries).

Other members. Genes: BATDEDRAFT_85930 (F4NSY8), BATDEDRAFT_86581 (F4NXB5), BATDEDRAFT_1352 (F4P1U9)
